MapMan bin: Nutrient uptake > sulfur assimilation > sulfite detoxification
Species: Vanilla planifolia
Database: MapMan bin assignment (PLAZA 5.0)
Identifier: 25.2.2
Parent bin: Nutrient uptake > sulfur assimilation
Child terms with annotated genes: Nutrient uptake > sulfur assimilation > sulfite detoxification > sulfite oxidase (1)

Nutrient uptake > sulfur assimilation > sulfite detoxification > sulfite oxidase (1):
HPP92_007003
